Carbohydrate metabolism > plastidial glycolysis > phosphoglycerate kinase
Chenopodium quinoa, MapMan bin assignment (PLAZA 5.0)

Identifier: 3.12.5
Parent bin: Carbohydrate metabolism > plastidial glycolysis

Genes assigned to this bin (1):
- LOC110690292 (phosphoglycerate kinase, chloroplastic-like)
